Bile acid metabolism in Bacteroides intestinalis 341 DSM 17393
Subsystem of AGORA2 Bacteroides intestinalis 341 DSM 17393, a genome-scale metabolic model of Bacteroides intestinalis 341 DSM 17393, version 2.01. It holds 6 reactions and 1 gene.

reaction | equation | compartment | EC | gene rule | PMID
7AHSDH: 7-alpha-hydroxysteroid dehydrogenase | Cholate + NAD+ ⇌ 3alpha,12alpha-Dihydroxy-7-oxo-5beta-cholanate + H+ + NADH | cytosol | - | 471870.8.peg.4485 | -
GCDCHOLBHSepp: Glycochenodeoxycholate hydrolysis by bile salt hydrolase (EC 3.5.1.24), periplasmatic | glycochenodeoxycholate + H2O → chenodeoxycholate + Glycine + H+ | periplasm | - | - | -
CDCA7aHSDHepp: 7-alpha hydroxysteroid dehydrogenase, NAD+ dependent, chenodeoxycholate specific, periplasmatic | chenodeoxycholate [periplasm] + NAD+ [cytosol] ⇌ 7-Dehydrochenodeoxycholate [periplasm] + H+ [cytosol] + NADH [cytosol] | several | - | - | -
TCDCHOLBHSepp: Taurochenodeoxycholate hydrolysis by bile salt hydrolase (EC 3.5.1.24, EC 3.5.1.74), periplasmatic | H2O + taurochenodeoxycholate → chenodeoxycholate + H+ + Taurine | periplasm | - | - | -
TCHOLBHSepp: Taurocholate hydrolysis by bile salt hydrolase (EC 3.5.1.24), periplasmatic | H2O + taurocholate → Cholate + H+ + Taurine | periplasm | - | - | -
7AHSDHepp: 7-alpha hydroxysteroid dehydrogenase, NAD+ dependent, cholate specific, periplasmatic | Cholate [periplasm] + NAD+ [cytosol] ⇌ 3alpha,12alpha-Dihydroxy-7-oxo-5beta-cholanate [periplasm] + H+ [cytosol] + NADH [cytosol] | several | - | - | -